Oxidative Phosphorylation in Thermococcus eurythermalis
Subsystem of KBase model GCF_000769655.1, a genome-scale metabolic model of Thermococcus eurythermalis. It holds 4 reactions and 5 genes.
The model file names no subsystems; reactions are grouped by the subsystem or pathway that their identifiers have in BiGG, VMH, KEGG or MetaCyc, so a group may be only a fragment of its pathway.

1. hydrogenase (ubiquinone-8: 2 protons) (rxn10118_c0), EC 1.18.99.1
   2 H+ [cytosol] + H2 [cytosol] + Ubiquinone-8 [cytosol] => 2 H+ [extracellular space] + Ubiquinol-8 [cytosol]
   Genes: TEU_RS09555 and TEU_RS06035

2. NADH dehydrogenase (menaquinone-8 & 2 protons) (rxn10123_c0), EC 1.6.5.3
   NADH [cytosol] + 3 H+ [cytosol] + Menaquinone 8 [cytosol] => NAD [cytosol] + 2 H+ [extracellular space] + Menaquinol 8 [cytosol]
   Genes: TEU_RS05310 and cdr [TEU_RS05920]

3. NADH dehydrogenase (demethylmenaquinone-8 & 2.8 protons) (rxn10124_c0), EC 1.6.5.3
   NADH [cytosol] + 3.8 H+ [cytosol] + 2-Demethylmenaquinone 8 [cytosol] <=> NAD [cytosol] + 2.8 H+ [extracellular space] + 2-Demethylmenaquinol 8 [cytosol]
   Genes: TEU_RS05310 and cdr [TEU_RS05920]

4. formate dehydrogenase (quinone-8: 2 protons) (rxn10114_c0), EC 1.2.2.1
   Formate [cytosol] + 3 H+ [cytosol] + Ubiquinone-8 [cytosol] => CO2 [cytosol] + 2 H+ [extracellular space] + Ubiquinol-8 [cytosol]
   Genes: fdhF [TEU_RS00750]